# A6I9P0
Organism: Rattus norvegicus (translated from human by orthology)
Identifier: A6I9P0

Regulation collected from pathway and interaction resources:
A6J4J4 acts on A6I9P0 [SPIKE; PMID 17525332]
Signalling regulators without a cited paper, each acts on A6I9P0: Mtor [HPRD, PhosphoSite, iPTMnet, phosphoELM]